Pantothenate and CoA biosynthesis - Comamonas antarctica
KEGG pathway aant00770
Organism: Comamonas antarctica (Prokaryotes > Bacteria > Betaproteobacteria > Comamonas)
Genes are placed on KEGG's reference pathway by orthology. The organism may not use every step.
Class: Metabolism > Metabolism of cofactors and vitamins

Coenzyme A biosynthesis, pantothenate => CoA (module M00120, complete in this genome)
Step 1: Pantothenate => D-4'-Phosphopantothenate. ATP + Pantothenate <=> ADP + D-4'-Phosphopantothenate (R03018, EC 2.7.1.33). Catalysed by type III pantothenate kinase: HUK68_02000.
Step 2: D-4'-Phosphopantothenate => (R)-4'-Phosphopantothenoyl-L-cysteine. CTP + D-4'-Phosphopantothenate + L-Cysteine <=> CMP + Diphosphate + (R)-4'-Phosphopantothenoyl-L-cysteine (R04231, EC 6.3.2.5). Catalysed by phosphopantothenoylcysteine decarboxylase / phosphopantothenate---cysteine ligase: coaBC (HUK68_14010).
Step 3: (R)-4'-Phosphopantothenoyl-L-cysteine => Pantetheine 4'-phosphate. (R)-4'-Phosphopantothenoyl-L-cysteine <=> Pantetheine 4'-phosphate + CO2 (R03269, EC 4.1.1.36). Catalysed by phosphopantothenoylcysteine decarboxylase / phosphopantothenate---cysteine ligase: coaBC.
Step 4: Pantetheine 4'-phosphate <=> Dephospho-CoA. ATP + Pantetheine 4'-phosphate <=> Diphosphate + Dephospho-CoA (R03035, EC 2.7.7.3). Catalysed by pantetheine-phosphate adenylyltransferase: coaD (HUK68_03675).
Step 5: Dephospho-CoA => CoA. ATP + Dephospho-CoA <=> ADP + CoA (R00130, EC 2.7.1.24). Catalysed by dephospho-CoA kinase: HUK68_15730.

Pantothenate biosynthesis, valine/L-aspartate => pantothenate (module M00119, partly present)
Step 1: L-Valine <=> 3-Methyl-2-oxobutanoic acid. L-Valine + 2-Oxoglutarate <=> 3-Methyl-2-oxobutanoic acid + L-Glutamate (R01214, EC 2.6.1.42). Catalysed by branched-chain amino acid aminotransferase: HUK68_18340.
Step 2: 3-Methyl-2-oxobutanoic acid => 2-Dehydropantoate. 5,10-Methylenetetrahydrofolate + 3-Methyl-2-oxobutanoic acid + H2O <=> Tetrahydrofolate + 2-Dehydropantoate (R01226, EC 2.1.2.11). Catalysed by 3-methyl-2-oxobutanoate hydroxymethyltransferase: panB (HUK68_04000).
Step 3: 2-Dehydropantoate <=> (R)-Pantoate. Reaction R02472. No gene is listed for this step.
Step 4: New starting compound: L-Aspartate => beta-Alanine. L-Aspartate <=> beta-Alanine + CO2 (R00489, EC 4.1.1.11). Catalysed by aspartate 1-decarboxylase: HUK68_04010.
Step 5: (R)-Pantoate + beta-Alanine => Pantothenate. ATP + (R)-Pantoate + beta-Alanine <=> AMP + Diphosphate + Pantothenate (R02473, EC 6.3.2.1). Catalysed by pantoate--beta-alanine ligase: HUK68_04005.

Further reactions
* CoA + Apo-[acyl-carrier protein] => Acyl-carrier protein + Adenosine 3',5'-bisphosphate. CoA + Apo-[acyl-carrier protein] <=> Adenosine 3',5'-bisphosphate + Acyl-carrier protein (R01625, EC 2.7.8.7). Catalysed by holo-[acyl-carrier protein] synthase: HUK68_14625.
* Pyruvate => (S)-2-Acetolactate. (S)-2-Acetolactate + CO2 <=> 2 Pyruvate (R00226, EC 2.2.1.6). Catalysed by acetolactate synthase I/II/III large subunit: HUK68_12750, HUK68_13310, ilvB (HUK68_21210), HUK68_21810; acetolactate synthase I/III small subunit: ilvN (HUK68_12745).
* (S)-2-Acetolactate => (R)-2,3-Dihydroxy-3-methylbutanoate. (R)-2,3-Dihydroxy-3-methylbutanoate + NADP+ <=> (S)-2-Acetolactate + NADPH + H+ (R04439, EC 1.1.1.86). Catalysed by ketol-acid reductoisomerase: ilvC (HUK68_12740).
* (R)-2,3-Dihydroxy-3-methylbutanoate => 3-Methyl-2-oxobutanoic acid. (R)-2,3-Dihydroxy-3-methylbutanoate <=> 3-Methyl-2-oxobutanoic acid + H2O (R04441, EC 4.2.1.9). Catalysed by dihydroxy-acid dehydratase: HUK68_06020, ilvD (HUK68_12335).
* 5,6-Dihydrouracil => 3-Ureidopropionate. 5,6-Dihydrouracil + H2O <=> 3-Ureidopropionate (R02269, EC 3.5.2.2). Catalysed by dihydropyrimidinase: hydA (HUK68_02985), hydA (HUK68_20160).
* 3-Ureidopropionate => beta-Alanine. 3-Ureidopropionate + H2O <=> beta-Alanine + CO2 + Ammonia (R00905, EC 3.5.1.6). Catalysed by beta-ureidopropionase / N-carbamoyl-L-amino-acid hydrolase: HUK68_01700, uraD (HUK68_04870), HUK68_15115.
* Pantetheine => Pantetheine 4'-phosphate. ATP + Pantetheine <=> ADP + Pantetheine 4'-phosphate (R02971, EC 2.7.1.33). Catalysed by type III pantothenate kinase: HUK68_02000.
* N-((R)-Pantothenoyl)-L-cysteine => (R)-4'-Phosphopantothenoyl-L-cysteine. ATP + N-((R)-Pantothenoyl)-L-cysteine <=> ADP + (R)-4'-Phosphopantothenoyl-L-cysteine (R04391, EC 2.7.1.33). Catalysed by type III pantothenate kinase: HUK68_02000.

Modules complete in this genome
* Valine/isoleucine biosynthesis, pyruvate => valine / 2-oxobutanoate => isoleucine (M00019)
* Coenzyme A biosynthesis, pantothenate => CoA (M00120)
